# Biosynthesis of various plant secondary metabolites - Enterobacter pseudoroggenkampii
KEGG pathway epu00999
Organism: Enterobacter pseudoroggenkampii (Prokaryotes > Bacteria > Enterobacteria > Enterobacter)
Derived from the reference map by orthology, which does not show that the pathway is active here.
Class: Metabolism > Biosynthesis of other secondary metabolites

## Reactions
- L-Methionine => S-Adenosyl-L-methionine. Orthophosphate + Diphosphate + S-Adenosyl-L-methionine <=> ATP + L-Methionine + H2O (R00177, EC 2.5.1.6). Catalysed by S-adenosylmethionine synthetase: metK (QVH39_19245).
- cis-beta-D-Glucosyl-2-hydroxycinnamate => cis-2-Hydroxycinnamate. cis-beta-D-Glucosyl-2-hydroxycinnamate + H2O <=> cis-2-Hydroxycinnamate + D-Glucose (R04998, EC 3.2.1.21). Catalysed by beta-glucosidase: bglX (QVH39_15570).
- 3-Dehydroshikimate => 3,5-Dehydroshikimate. 3-Dehydroshikimate + NADP+ <=> 3,5-Dehydroshikimate + NADPH + H+ (R12885, EC 1.1.1.25). Catalysed by shikimate dehydrogenase: aroE (QVH39_21040).
